A KEGG organism pathway
Organism: Roseburia intestinalis XB6B4 (Prokaryotes > Bacteria > Clostridia > Roseburia)
The steps and any description are KEGG's general ones. This genome's genes are matched to them by orthology.

[Genes]
* RO1_31510: ATP synthase F1 subcomplex alpha subunit [K02111; EC 7.1.2.2, 7.2.2.1]
* RO1_31530: ATP synthase F1 subcomplex beta subunit [K02112; EC 7.1.2.2, 7.2.2.1]
* RO1_41050: ATP synthase F1 subcomplex beta subunit [K02112; EC 7.1.2.2, 7.2.2.1]
* RO1_31520: ATP synthase F1 subcomplex gamma subunit [K02115]
* RO1_41040: ATP synthase, F1 gamma subunit [K02115]
* RO1_31500: ATP synthase F1 subcomplex delta subunit [K02113]
* RO1_41020: ATP synthase, F1 delta subunit [K02113]
* RO1_31540: ATP synthase F1 subcomplex epsilon subunit [K02114]
* RO1_41060: ATP synthase F1 subcomplex epsilon subunit [K02114]
* RO1_31470: ATP synthase F0 subcomplex A subunit [K02108]
* RO1_31490: ATP synthase F0 subcomplex B subunit [K02109]
* RO1_41010: ATP synthase F0 subcomplex B subunit [K02109]
* RO1_31480: ATP synthase F0 subcomplex C subunit [K02110]
* RO1_41000: ATP synthase F0 subcomplex C subunit [K02110]
* RO1_17580: Archaeal/vacuolar-type H+-ATPase subunit B [K02118]
* RO1_17590: H(+)-transporting ATP synthase, vacuolar type, subunit D [K02120]
* RO1_17550: Archaeal/vacuolar-type H+-ATPase subunit F [K02122]
* RO1_17530: Archaeal/vacuolar-type H+-ATPase subunit I [K02123]
* RO1_17540: ATP synthase subunit C. [K02124]
* RO1_07640: Inorganic pyrophosphatase/exopolyphosphatase [K15986; EC 3.6.1.1]
* RO1_09930: Polyphosphate kinase [K00937; EC 2.7.4.1]

The pathway described above: Oxidative phosphorylation - Roseburia intestinalis XB6B4
KEGG pathway rix00190
Class: Metabolism > Energy metabolism

[Modules complete in this genome]
* F-type ATPase, prokaryotes and chloroplasts (M00157)
